Metabolic network seed_Opt208964_1 of Pseudomonas aeruginosa (strain ATCC 15692 / DSM 22644 / CIP 104116 / JCM 14847 / LMG 12228 / 1C / PRS 101 / PAO1): one group of reactions.

- FACOAL140(ISO) (rxn05247): CoA + ATP + fa1 => diphosphate + AMP + fa1coa [cytoplasm]. Genes: peg.1618 or peg.2557 or (peg.3299 and peg.3300) or peg.3859
- FACOAL150(anteiso) (rxn05248): CoA + ATP + fa4 => diphosphate + AMP + fa4coa [cytoplasm]. Genes: peg.1618 or peg.2557 or (peg.3299 and peg.3300) or peg.3859
- FACOAL150(ISO) (rxn05249): CoA + ATP + fa3 => diphosphate + AMP + fa3coa [cytoplasm]. Genes: peg.1618 or peg.2557 or (peg.3299 and peg.3300) or peg.3859
- FACOAL160(ISO) (rxn05250): CoA + ATP + fa6 => diphosphate + AMP + fa6coa [cytoplasm]. Genes: peg.1618 or peg.2557 or (peg.3299 and peg.3300) or peg.3859
- FACOAL170(anteiso) (rxn05251): CoA + ATP + fa12 => diphosphate + AMP + fa12coa [cytoplasm]. Genes: peg.1618 or peg.2557 or (peg.3299 and peg.3300) or peg.3859
- FACOAL170(ISO) (rxn05252): CoA + ATP + fa11 => diphosphate + AMP + fa11coa [cytoplasm]. Genes: peg.1618 or peg.2557 or (peg.3299 and peg.3300) or peg.3859
- acyl-coenzyme A ligase (rxn09449): CoA + ATP + octadecanoate => octadecanoyl-CoA + diphosphate + AMP [cytoplasm]. Genes: peg.1618 or peg.2557 or (peg.3299 and peg.3300) or peg.3859
- Succinate:CoA ligase (ADP-forming) (rxn00285): succinyl-CoA + ADP + phosphate <=> CoA + ATP + succinate [cytoplasm]. Genes: peg.1589 and peg.1590
- Propionyladenylate:CoA propionyltransferase (rxn00675): CoA + propanoyl-AMP(1-) => propanoyl-CoA + AMP + H(+) [cytoplasm]. Genes: peg.888 or peg.4731
- ATP:propanoate adenylyltransferase (rxn00986): diphosphate + propanoyl-AMP(1-) => propanoate + ATP + H(+) [cytoplasm]. Genes: peg.888 or peg.4731
- Acetoacetate:CoA ligase (AMP-forming) (rxn00988): CoA + ATP + acetoacetate => acetoacetyl-CoA + diphosphate + AMP [cytoplasm]. Genes: peg.1997 or peg.2557
- Propanoate:CoA ligase (ADP-forming) (rxn00669): propanoate + CoA + ATP <=> propanoyl-CoA + ADP + phosphate [cytoplasm]. Genes: (peg.3568 and peg.4731) or (peg.3568 and peg.888)
- Acetate:CoA ligase (AMP-forming) (rxn00175): acetyl-CoA + diphosphate + AMP <=> CoA + ATP + acetate [cytoplasm]. Genes: peg.888 or peg.4731
- acyl-coenzyme A ligase (rxn05736): CoA + ATP + tetradecanoate => tetradecanoyl-CoA + diphosphate + AMP [cytoplasm]. Genes: peg.1618 or peg.2557 or (peg.3299 and peg.3300) or peg.3859
- Palmitate:CoA ligase (AMP-forming) (rxn00947): hexadecanoate + CoA + ATP => hexadecanoyl-CoA + diphosphate + AMP [cytoplasm]. Genes: peg.1618 or peg.2557 or (peg.3299 and peg.3300) or peg.3859

Group: Ligases: forming carbon-sulfur bonds (EC 6.2)
